7,8-dihydroneopterin triphosphate biosynthesis in Grallaria varia

Class: Cofactor biosynthesis. Proteins placed by automatic annotation (unreviewed entries).

Sub-pathway: 7,8-dihydroneopterin triphosphate from GTP
Step 1 of 1: GTP cyclohydrolase I (EC 3.5.4.16). Genes: Gch1 (GRAVAR_R10805, A0A7K8ZKM9)
  GTP + H2O = 7,8-dihydroneopterin 3'-triphosphate + formate + H(+) [RHEA:17473]
